# Tmprss2
Organism: Mus musculus (translated from human by orthology)
Evidence: text mining, prediction, high-throughput screens or automatic expansion of pathway diagrams; not curated as such by hand
Identifier: Q9JIQ8
Protein name: Transmembrane protease serine 2

Text-mined or predicted regulation:
Esr1 (Estrogen receptor) induces transcription of Tmprss2 [GEREDB, HTRIdb, PAZAR, DoRothEA confidence D; PMID 19013008, 18414489]
Esr2 (Estrogen receptor beta) represses transcription of Tmprss2 [GEREDB; PMID 19013008]
Ncoa3 induces transcription of Tmprss2 [ExTRI; PMID 19463689]
Vdr (Vitamin D3 receptor) induces transcription of Tmprss2 [ExTRI, GEREDB; PMID 20147525]
Transcription factors without a cited paper, each regulates transcription of Tmprss2: Cebpa, Ctcf, Gata3, Mitf, Stat1, Tfap2c [PAZAR, DoRothEA confidence D]; Egr1 [HOCOMOCO, PAZAR, DoRothEA confidence C]; Foxa1, Hnf4a [ARACNe-GTEx, PAZAR, DoRothEA confidence D]; Hnf4g [ARACNe-GTEx, ReMap, DoRothEA confidence C]; Mycn [IntAct, DoRothEA confidence D]; Prox1 [ReMap, DoRothEA confidence D]